# Stard5
Organism: Mus musculus (translated from human by orthology)
Evidence: text mining, prediction, high-throughput screens or automatic expansion of pathway diagrams; not curated as such by hand
Identifier: Q9EPQ7
Protein name: StAR-related lipid transfer protein 5

Text-mined or predicted regulation:
Transcription factors without a cited paper, each regulates transcription of Stard5: Egr1, Fos, Hnf4a, Tfap2c [PAZAR, DoRothEA confidence D]